# Sulfur relay system - Oecophyllibacter saccharovorans
KEGG pathway neh04122
Organism: Oecophyllibacter saccharovorans (Prokaryotes > Bacteria > Alphaproteobacteria > Oecophyllibacter)
Projected from a reference pathway through KEGG orthologs, so not all of it need apply to this organism.
Only part of this genome's gene assignments is listed here.
Class: Genetic Information Processing > Folding, sorting and degradation

[Interactions and regulation (reference wiring, genes placed by orthology)]
- E3E11_04575 [iscS]/E3E11_04580 [iscS] activates E3E11_08225 [moeB].

[Genes]
- mnmA (E3E11_04590): tRNA 2-thiouridine(34) synthase MnmA [K00566; EC 2.8.1.13]
- E3E11_05455: molybdenum cofactor biosynthesis protein MoaE [K03635; EC 2.8.1.12]
- moaC (E3E11_05440): cyclic pyranopterin monophosphate synthase MoaC [K03637; EC 4.6.1.17]
- moaA (E3E11_05435): GTP 3',8-cyclase MoaA [K03639; EC 4.1.99.22]
- E3E11_04575: aminotransferase class V-fold PLP-dependent enzyme [K04487; EC 2.8.1.7]
- E3E11_04580: cysteine desulfurase [K04487; EC 2.8.1.7]
- E3E11_08225: HesA\/MoeB\/ThiF family protein [K21029; EC 2.7.7.80]
